NAD(+) biosynthesis in Drosophila grimshawi

Class: Cofactor biosynthesis. Proteins placed by automatic annotation (unreviewed entries).

Sub-pathway: nicotinate D-ribonucleotide from nicotinate
Step 1 of 1: nicotinate phosphoribosyltransferase (EC 6.3.4.21). Genes: Dgri\GH10232 (Dgri_GH10232, B4JB73), Dgri\GH12402 (Dgri_GH12402, B4K2G7)
  5-phospho-alpha-D-ribose 1-diphosphate + nicotinate + ATP + H2O = nicotinate beta-D-ribonucleotide + ADP + phosphate + diphosphate [RHEA:36163]

Sub-pathway: deamido-NAD(+) from nicotinate D-ribonucleotide
Step 1 of 1: nicotinate-nucleotide adenylyltransferase (EC 2.7.7.18); nicotinamide-nucleotide adenylyltransferase (EC 2.7.7.1). Genes: Dgri\GH19439 (Dgri_GH19439, B4JRV2)
  nicotinate beta-D-ribonucleotide + ATP + H(+) = deamido-NAD(+) + diphosphate [RHEA:22860]
  beta-nicotinamide D-ribonucleotide + ATP + H(+) = diphosphate + NAD(+) [RHEA:21360]

Sub-pathway: NAD(+) from deamido-NAD(+) (L-Gln route)
Step 1 of 1: NAD(+) synthase (glutamine-hydrolyzing) (EC 6.3.5.1). Genes: Dgri\GH11939 (Dgri_GH11939, B4JL37)
  deamido-NAD(+) + L-glutamine + ATP + H2O = L-glutamate + AMP + diphosphate + NAD(+) + H(+) [RHEA:24384]

Sub-pathway: quinolinate from L-kynurenine
Step 1 of 3: kynurenine 3-monooxygenase (EC 1.14.13.9). Genes: cn (Dgri_GH21583, B4J4Y6)
  L-kynurenine + NADPH + O2 + H(+) = 3-hydroxy-L-kynurenine + NADP(+) + H2O [RHEA:20545]
